Pyruvate metabolism - Gorilla gorilla gorilla (western lowland gorilla)
KEGG pathway ggo00620
Organism: Gorilla gorilla gorilla (western lowland gorilla) (Eukaryotes > Animals > Mammals > Primates)
Projected from a reference pathway through KEGG orthologs, so not all of it need apply to this organism.
Class: Metabolism > Carbohydrate metabolism

Pyruvate oxidation, pyruvate => acetyl-CoA (module M00307, complete in this genome):
1. Pyruvate + Thiamin diphosphate => 2-(alpha-Hydroxyethyl)thiamine diphosphate. Pyruvate + Thiamin diphosphate <=> 2-(alpha-Hydroxyethyl)thiamine diphosphate + CO2 (R00014, EC 1.2.4.1). Catalysed by pyruvate dehydrogenase E1 component subunit alpha: PDHA2 (101128322), PDHA1 (101125835); pyruvate dehydrogenase E1 component subunit beta: PDHB (101134780).
2. 2-(alpha-Hydroxyethyl)thiamine diphosphate + Enzyme N6-(lipoyl)lysine <=> [Dihydrolipoyllysine-residue acetyltransferase] S-acetyldihydrolipoyllysine + Thiamin diphosphate (R03270, EC 1.2.4.1). Catalysed by pyruvate dehydrogenase E1 component subunit alpha: PDHA2, PDHA1; pyruvate dehydrogenase E1 component subunit beta: PDHB.
3. [Dihydrolipoyllysine-residue acetyltransferase] S-acetyldihydrolipoyllysine <=> Acetyl-CoA + Enzyme N6-(dihydrolipoyl)lysine. Acetyl-CoA + Enzyme N6-(dihydrolipoyl)lysine <=> CoA + [Dihydrolipoyllysine-residue acetyltransferase] S-acetyldihydrolipoyllysine (R02569, EC 2.3.1.12). Catalysed by pyruvate dehydrogenase E2 component (dihydrolipoyllysine-residue acetyltransferase): DLAT (101137170).
Alternative to steps 1-3: Pyruvate => Acetyl-CoA. Pyruvate + CoA + NAD+ <=> Acetyl-CoA + CO2 + NADH + H+ (R00209, EC 1.2.1.104). Catalysed by pyruvate dehydrogenase E1 component subunit alpha: PDHA2, PDHA1; pyruvate dehydrogenase E1 component subunit beta: PDHB; dihydrolipoyl dehydrogenase: DLD (101133553); pyruvate dehydrogenase E2 component (dihydrolipoyllysine-residue acetyltransferase): DLAT.
4. Enzyme N6-(dihydrolipoyl)lysine <=> Enzyme N6-(lipoyl)lysine. Enzyme N6-(dihydrolipoyl)lysine + NAD+ <=> Enzyme N6-(lipoyl)lysine + NADH + H+ (R07618, EC 1.8.1.4). Catalysed by dihydrolipoyl dehydrogenase: DLD.

Further reactions:
Phosphoenolpyruvate => Pyruvate. ATP + Pyruvate <=> ADP + Phosphoenolpyruvate (R00200, EC 2.7.1.40). Catalysed by pyruvate kinase: PKM (101133855); pyruvate kinase isozymes R/L: PKLR (101129346).
Acetyl phosphate => Acetate. Acetyl phosphate + H2O <=> Acetate + Orthophosphate (R00317, EC 3.6.1.7). Catalysed by acylphosphatase: ACYP2 (101131410), ACYP1 (109023229).
Acetyl-CoA => Acetate. Acetyl-CoA + H2O <=> CoA + Acetate (R00227, EC 3.1.2.1). Catalysed by acetyl-CoA hydrolase: ACOT12 (101152146).
Acetate <=> Acetyl adenylate. ATP + Acetate <=> Diphosphate + Acetyl adenylate (R00316, EC 6.2.1.1). Catalysed by acetyl-CoA synthetase: ACSS1 (101124103), ACSS2 (101149412).
Acetyl adenylate <=> Acetyl-CoA. Acetyl adenylate + CoA <=> AMP + Acetyl-CoA (R00236, EC 6.2.1.1). Catalysed by acetyl-CoA synthetase: ACSS1, ACSS2.
Acetyl-CoA => Malonyl-CoA. ATP + Acetyl-CoA + HCO3- <=> ADP + Orthophosphate + Malonyl-CoA (R00742, EC 6.4.1.2). Catalysed by acetyl-CoA carboxylase / biotin carboxylase 2: ACACB (101135848); acetyl-CoA carboxylase / biotin carboxylase 1: ACACA (101137945).
Phosphoenolpyruvate => Pyruvate. Nucleoside triphosphate + Pyruvate <=> NDP + Phosphoenolpyruvate (R02320, EC 2.7.1.40). Catalysed by pyruvate kinase: PKM; pyruvate kinase isozymes R/L: PKLR.
(S)-Lactate <=> Pyruvate. (S)-Lactate + NAD+ <=> Pyruvate + NADH + H+ (R00703, EC 1.1.1.27). Catalysed by L-lactate dehydrogenase: LDHAL6A (101147645), LDHAL6B (101147209), LDHB (101133720), 101148215, LDHA (101137282), LDHC (101138644).
Ethanol <=> Acetaldehyde. Ethanol + NADP+ <=> Acetaldehyde + NADPH + H+ (R00746, EC 1.1.1.2). Catalysed by alcohol dehydrogenase (NADP+): AKR1A1 (101124639).
Acetaldehyde <=> Acetate. Acetaldehyde + NAD+ + H2O <=> Acetate + NADH + H+ (R00710, EC 1.2.1.3). Catalysed by aldehyde dehydrogenase (NAD+): ALDH3A2 (101130617), ALDH1B1 (101138620), ALDH2 (101150906), ALDH1B1 (115935819); aldehyde dehydrogenase family 9 member A1: ALDH9A1 (101154127); aldehyde dehydrogenase family 7 member A1: ALDH7A1 (101148545).
Ethanol <=> Acetaldehyde. Ethanol + NAD+ <=> Acetaldehyde + NADH + H+ (R00754, EC 1.1.1.1). Catalysed by S-(hydroxymethyl)glutathione dehydrogenase / alcohol dehydrogenase: ADH5 (101133633); alcohol dehydrogenase 1/7: 101136823, ADH7 (101137815), 101142845, ADH1B (115930140); alcohol dehydrogenase 6: ADH6 (101134316); alcohol dehydrogenase 4: ADH4 (101136103).

Other genes on the map:
PDHX (101137782): pyruvate dehydrogenase protein X component, mitochondrial isoform X1 [K13997]

Modules complete in this genome:
Pyruvate oxidation, pyruvate => acetyl-CoA (M00307)
